# DNA damage response > DNA repair mechanisms > homologous recombination repair (HR) > MDC1-like repair factor

Organism: Arabidopsis thaliana
Source: MapMan bin assignment (Mercator4 X4, Ensembl Plants 39)

Genes assigned to this bin (2):
- AT3G21480 (BRCT domain-containing DNA repair protein)
- AT4G03130 (BRCT domain-containing DNA repair protein)

Identifier: 14.5.6.4
Parent bin: DNA damage response > DNA repair mechanisms > homologous recombination repair (HR)
